Organism: Pisolithus microcarpus 441. Proteins placed by automatic annotation (unreviewed entries).

Other members. Genes: PISMIDRAFT_89606 (A0A0C9ZT02)

Pathway: protein lipoylation via exogenous pathway (protein modification) in Pisolithus microcarpus 441.
